Organism: Solanum tuberosum
Source: MapMan bin assignment (Mercator4 v7, UniTato)

Scaffold factor *(COILIN) (4):
Soltu.DM.05G010100, Soltu.DM.02G009490, Soltu.DM.01G025470, Soltu.DM.05G010090

MapMan bin: RNA processing > spliceosome-mediated pre-mRNA splicing > spliceosome assembly > Cajal body formation
Identifier: 15.1.3.1
Parent bin: RNA processing > spliceosome-mediated pre-mRNA splicing > spliceosome assembly
Child terms with annotated genes: RNA processing > spliceosome-mediated pre-mRNA splicing > spliceosome assembly > Cajal body formation > scaffold factor *(COILIN) (4)
